EMBL GEMs Thermophagus xiamenensis HS1: Central Metabolism
Organism: Thermophagus xiamenensis HS1
3 reactions and 6 genes.
The model file names no subsystems; reactions are grouped by the subsystem or pathway that their identifiers have in BiGG, VMH, KEGG or MetaCyc, so a group may be only a fragment of its pathway.

- Menaquinone 8 [cytosol] + Succinate [cytosol] + 2 H+ [periplasm] => Fumarate [cytosol] + 2 H+ [cytosol] + Menaquinol 8 [cytosol]. Fumarate reductase / succinate dehydrogenase (irreversible) (periplasmic, membrane potential dissipating), encoded by WP_010528762.1 and WP_010528763.1 and WP_010528764.1.
- Myo-Inositol + NAD+ => H+ + NADH + 2-Inosose in the cytosol. Inositol 2-dehydrogenase (EC 1.1.1.18), encoded by WP_010527813.1 or WP_010528467.1.
- ATP + Phosphate + Pyruvate => AMP + H+ + Phosphoenolpyruvate + Diphosphate in the cytosol. Pyruvate,phosphate dikinase. (EC 2.7.9.1), encoded by WP_010527919.1.

Genes: WP_010528762.1, WP_010528763.1, WP_010528764.1, WP_010527813.1, WP_010528467.1, WP_010527919.1